L-methionine biosynthesis via de novo pathway in Comamonas suwonensis

Class: Amino-acid biosynthesis. Proteins placed by automatic annotation (unreviewed entries).

Sub-pathway: L-homoserine from L-aspartate
Step 1 of 3: aspartate kinase (EC 2.7.2.4). Genes: HF327_014070 (A0A843BDS0)
  L-aspartate + ATP = 4-phospho-L-aspartate + ADP [RHEA:23776]
